Glycerol degradation via glycerol kinase pathway in Aspergillus ochraceoroseus

Class: Polyol metabolism. Proteins placed by automatic annotation (unreviewed entries).

Other members. Genes: AOCH_005730 (A0A0F8UVC2), AOCH_003174 (A0A0F8VJB9)
